# alpha-Linolenic acid metabolism - Paraburkholderia caribensis
KEGG pathway bcai00592
Organism: Paraburkholderia caribensis (Prokaryotes > Bacteria > Betaproteobacteria > Paraburkholderia)
Genes are placed on KEGG's reference pathway by orthology. The organism may not use every step.
Class: Metabolism > Lipid metabolism

Reactions
- 3-Oxo-OPC8-CoA => OPC6-CoA. OPC6-CoA + Acetyl-CoA <=> CoA + 3-Oxo-OPC8-CoA (R07891, EC 2.3.1.16). Catalysed by acetyl-CoA acyltransferase: K788_0008384, K788_0001075.
- 3-Oxo-OPC6-CoA => OPC4-CoA. OPC4-CoA + Acetyl-CoA <=> CoA + 3-Oxo-OPC6-CoA (R07895, EC 2.3.1.16). Catalysed by acetyl-CoA acyltransferase: K788_0008384, K788_0001075.
- 3-Oxo-OPC4-CoA => (+)-7-Isojasmonic acid CoA. (+)-7-Isojasmonic acid CoA + Acetyl-CoA <=> CoA + 3-Oxo-OPC4-CoA (R07899, EC 2.3.1.16). Catalysed by acetyl-CoA acyltransferase: K788_0008384, K788_0001075.
